Organism: Tannerella forsythia 92A2, genome GCF_000238215.1 (Bacteroidota); 3 of 11 orthologous groups of one pathway present.

- ThiC, 4-amino-2-methyl-5-hydroxymethylpyrimidine (HMP) synthase ThiC (COG0422; EC 4.1.99.17): BFO_RS08875 (WP_014225355.1, 513 aa)
- ThiL, Thiamine monophosphate kinase (COG0611; EC 2.7.4.16): BFO_RS11710 (WP_087879713.1, 346 aa)
- ThiN, Thiamine pyrophosphokinase (COG1564; EC 2.7.6.2): BFO_RS07130 (WP_046472584.1, 214 aa)
Not found in this genome: ThiD (COG0351), ThiS (COG2104), ThiE (COG0352), ThiI (COG0301), ThiG (COG2022), ThiH (COG1060), ThiM (COG2145), ThiR (COG1992)

Pathway or system: Thiamine biosynthesis.
